Organism: Tarenaya hassleriana
Source: MapMan bin assignment (PLAZA 5.0)

Genes assigned to this bin (1):
- THA.LOC104820078

MapMan bin: Phytohormone action > strigolactone > biosynthesis > carotenoid cleavage dioxygenase (CCD8)
Identifier: 11.9.1.3
Parent bin: Phytohormone action > strigolactone > biosynthesis
